# Lipid metabolism > galactolipid and sulfolipid biosynthesis > UDP-sulfoquinovose synthase

Organism: Hordeum vulgare
Source: MapMan bin assignment (PLAZA 5.0)

Genes assigned to this bin (1):
- Horvu_MOREX_1H01G359300

Identifier: 5.3.6
Parent bin: Lipid metabolism > galactolipid and sulfolipid biosynthesis
